Organism: Streptomonospora alba. Proteins placed by automatic annotation (unreviewed entries).

Member: phosphoenolpyruvate guanylyltransferase (EC 2.7.7.105). Genes: fbiD (LP52_04020, A0A0C2JMB2)
  phosphoenolpyruvate + GTP + H(+) = enolpyruvoyl-2-diphospho-5'-guanosine + diphosphate [RHEA:30519]

Pathway: coenzyme F420 biosynthesis (cofactor biosynthesis) in Streptomonospora alba.
